N(7)-methylguanine-tRNA biosynthesis in Ahrensia marina

Class: tRNA modification. Proteins placed by automatic annotation (unreviewed entries).

Member: tRNA (guanine(46)-N(7))-methyltransferase (EC 2.1.1.33). Genes: trmB (SU32_06070, A0A0M9GNW8)
  guanosine(46) in tRNA + S-adenosyl-L-methionine = N(7)-methylguanosine(46) in tRNA + S-adenosyl-L-homocysteine [RHEA:42708]
